L-phenylalanine biosynthesis in Psychrobacillus psychrotolerans

Class: Amino-acid biosynthesis. Proteins placed by automatic annotation (unreviewed entries).

Sub-pathway: phenylpyruvate from prephenate
Step 1 of 1: prephenate dehydratase (EC 4.2.1.51). Genes: pheA (SAMN05421670_2292, A0A1I5YX83)
  prephenate + H(+) = 3-phenylpyruvate + CO2 + H2O [RHEA:21648]
